Organism: Cerasibacillus quisquiliarum. Proteins placed by automatic annotation (unreviewed entries).

Other members. Genes: acuC (CQU01_25270, A0A511V089)

Pathway: acetoin degradation (ketone degradation) in Cerasibacillus quisquiliarum.
